One subsystem of KBase model GCF_000019485.1, a genome-scale metabolic model of Picosynechococcus sp. PCC 7002: 4 reactions and 2 genes.
The model file names no subsystems; reactions are grouped by the subsystem or pathway that their identifiers have in BiGG, VMH, KEGG or MetaCyc, so a group may be only a fragment of its pathway.

- Glycerone-phosphate -> Phosphate + 2-Oxopropanal in the cytosol. glycerone-phosphate phosphate-lyase (methylglyoxal-forming) (EC 4.2.3.3), encoded by SYNPCC7002_RS10345.
- PPi + Propionyladenylate -> ATP + Propionate in the cytosol. ATP:propanoate adenylyltransferase (EC 6.2.1.1, 6.2.1.17), encoded by SYNPCC7002_RS09205.
- ATP + CoA + Propionate <-> ADP + Phosphate + Propionyl-CoA in the cytosol. Propanoate:CoA ligase (ADP-forming) (EC 6.2.1.13), encoded by SYNPCC7002_RS09205.
- CoA + Propionyladenylate -> AMP + H+ + Propionyl-CoA in the cytosol. Propionyladenylate:CoA propionyltransferase (EC 6.2.1.1, 6.2.1.17), encoded by SYNPCC7002_RS09205.

Subsystem: Propanoate metabolism